Glutathione metabolism in Legionella israelensis

Class: Sulfur metabolism. Proteins placed by automatic annotation (unreviewed entries).

Member: glutathione gamma-glutamate hydrolase (EC 3.4.19.13); gamma-glutamyltransferase (EC 2.3.2.2). Genes: Lisr_1216 (A0A0W0W110)
  glutathione + H2O = L-cysteinylglycine + L-glutamate [RHEA:28807]
  an N-terminal (5-L-glutamyl)-[peptide] + an alpha-amino acid = 5-L-glutamyl amino acid + an N-terminal L-alpha-aminoacyl-[peptide] [RHEA:23904]
  an S-substituted glutathione + H2O = an S-substituted L-cysteinylglycine + L-glutamate [RHEA:59468]
